Cell cycle organisation > mitosis and meiosis > metaphase to anaphase transition > Anaphase-Promoting Complex/Cyclosome (APC/C)-dependent ubiquitination > APC/C E3 ubiquitin protein ligase complex
Lupinus albus, MapMan bin assignment (PLAZA 5.0)

Identifier: 13.3.3.1.1
Parent bin: Cell cycle organisation > mitosis and meiosis > metaphase to anaphase transition > Anaphase-Promoting Complex/Cyclosome (APC/C)-dependent ubiquitination
Child terms with annotated genes: Cell cycle organisation > mitosis and meiosis > metaphase to anaphase transition > Anaphase-Promoting Complex/Cyclosome (APC/C)-dependent ubiquitination > APC/C E3 ubiquitin protein ligase complex > platform subcomplex (4); Cell cycle organisation > mitosis and meiosis > metaphase to anaphase transition > Anaphase-Promoting Complex/Cyclosome (APC/C)-dependent ubiquitination > APC/C E3 ubiquitin protein ligase complex > arc lamp subcomplex (7); Cell cycle organisation > mitosis and meiosis > metaphase to anaphase transition > Anaphase-Promoting Complex/Cyclosome (APC/C)-dependent ubiquitination > APC/C E3 ubiquitin protein ligase complex > catalytic core subcomplex (2)

Cell cycle organisation > mitosis and meiosis > metaphase to anaphase transition > Anaphase-Promoting Complex/Cyclosome (APC/C)-dependent ubiquitination > APC/C E3 ubiquitin protein ligase complex > platform subcomplex (4):
Lalb_Chr04g0250511, Lalb_Chr05g0218181, Lalb_Chr10g0106571, Lalb_Chr10g0106581

Cell cycle organisation > mitosis and meiosis > metaphase to anaphase transition > Anaphase-Promoting Complex/Cyclosome (APC/C)-dependent ubiquitination > APC/C E3 ubiquitin protein ligase complex > arc lamp subcomplex (7):
- Lalb_Chr02g0158441
- Lalb_Chr03g0031181
- Lalb_Chr03g0031901
- Lalb_Chr06g0174721
- Lalb_Chr06g0174741
- Lalb_Chr18g0055621
- Lalb_Chr19g0133161

Cell cycle organisation > mitosis and meiosis > metaphase to anaphase transition > Anaphase-Promoting Complex/Cyclosome (APC/C)-dependent ubiquitination > APC/C E3 ubiquitin protein ligase complex > catalytic core subcomplex (2):
- Lalb_Chr05g0220271
- Lalb_Chr09g0333481
